Pathway: Glycolysis / Gluconeogenesis - Alkalimarinus sediminis
KEGG pathway asem00010
Organism: Alkalimarinus sediminis (Prokaryotes > Bacteria > other Gammaproteobacteria > Alkalimarinus)
Genes are placed on KEGG's reference pathway by orthology. The organism may not use every step.
Class: Metabolism > Carbohydrate metabolism

Glycolysis is the process of converting glucose into pyruvate and generating small amounts of ATP (energy) and NADH (reducing power). It is a central pathway that produces important precursor metabolites: six-carbon compounds of glucose-6P and fructose-6P and three-carbon compounds of glycerone-P, glyceraldehyde-3P, glycerate-3P, phosphoenolpyruvate, and pyruvate. Acetyl-CoA, another important precursor metabolite, is produced by oxidative decarboxylation of pyruvate. When the enzyme genes of this pathway are examined in completely sequenced genomes, the reaction steps of three-carbon compounds from glycerone-P to pyruvate form a conserved core module, which is found in almost all organisms and which sometimes contains operon structures in bacterial genomes. Gluconeogenesis is a synthesis pathway of glucose from noncarbohydrate precursors. It is essentially a reversal of glycolysis with minor variations of alternative paths.

Pyruvate oxidation, pyruvate => acetyl-CoA (module M00307, complete in this genome)
Step 1: Pyruvate + Thiamin diphosphate => 2-(alpha-Hydroxyethyl)thiamine diphosphate. Pyruvate + Thiamin diphosphate <=> 2-(alpha-Hydroxyethyl)thiamine diphosphate + CO2 (R00014, EC 1.2.4.1). Catalysed by pyruvate dehydrogenase E1 component: aceE (NNL22_14310).
Step 2: 2-(alpha-Hydroxyethyl)thiamine diphosphate + Enzyme N6-(lipoyl)lysine <=> [Dihydrolipoyllysine-residue acetyltransferase] S-acetyldihydrolipoyllysine + Thiamin diphosphate (R03270, EC 1.2.4.1). Catalysed by pyruvate dehydrogenase E1 component: aceE.
Step 3: [Dihydrolipoyllysine-residue acetyltransferase] S-acetyldihydrolipoyllysine <=> Acetyl-CoA + Enzyme N6-(dihydrolipoyl)lysine. Acetyl-CoA + Enzyme N6-(dihydrolipoyl)lysine <=> CoA + [Dihydrolipoyllysine-residue acetyltransferase] S-acetyldihydrolipoyllysine (R02569, EC 2.3.1.12). Catalysed by pyruvate dehydrogenase E2 component (dihydrolipoyllysine-residue acetyltransferase): aceF (NNL22_14305).
  Alternative to steps 1-3: Pyruvate => Acetyl-CoA. Pyruvate + CoA + NAD+ <=> Acetyl-CoA + CO2 + NADH + H+ (R00209, EC 1.2.1.104). Catalysed by pyruvate dehydrogenase E1 component: aceE; dihydrolipoyl dehydrogenase: lpdA (NNL22_04925), NNL22_15315; pyruvate dehydrogenase E2 component (dihydrolipoyllysine-residue acetyltransferase): aceF. Alternatively: 2 Reduced ferredoxin + Acetyl-CoA + CO2 + 2 H+ <=> 2 Oxidized ferredoxin + Pyruvate + CoA (R01196, EC 1.2.7.1). Catalysed by pyruvate-ferredoxin/flavodoxin oxidoreductase: nifJ (NNL22_06550). Alternatively: Pyruvate + CoA + Oxidized flavodoxin <=> Acetyl-CoA + CO2 + Reduced flavodoxin (R10866, EC 1.2.8.1). Catalysed by pyruvate-ferredoxin/flavodoxin oxidoreductase: nifJ.
Step 4: Enzyme N6-(dihydrolipoyl)lysine <=> Enzyme N6-(lipoyl)lysine. Enzyme N6-(dihydrolipoyl)lysine + NAD+ <=> Enzyme N6-(lipoyl)lysine + NADH + H+ (R07618, EC 1.8.1.4). Catalysed by dihydrolipoyl dehydrogenase: lpdA, NNL22_15315.

Glycolysis (Embden-Meyerhof pathway), glucose => pyruvate (module M00001, partly present)
Step 1: alpha-D-Glucose => alpha-D-Glucose 6-phosphate. Reaction R01786 or R02189 or R09085. No gene is listed for this step.
Step 2: alpha-D-Glucose 6-phosphate <=> D-Fructose 6-phosphate (R13199, EC 5.3.1.9). Catalysed by glucose-6-phosphate isomerase: pgi (NNL22_01725).
Step 3: D-Fructose 6-phosphate => D-Fructose 1,6-bisphosphate. ATP + D-Fructose 6-phosphate <=> ADP + D-Fructose 1,6-bisphosphate (R00756, EC 2.7.1.11). Catalysed by ATP-dependent phosphofructokinase / diphosphate-dependent phosphofructokinase: NNL22_11895.
Step 4: D-Fructose 1,6-bisphosphate <=> Glycerone phosphate + D-Glyceraldehyde 3-phosphate (R01068, EC 4.1.2.13). Catalysed by fructose-bisphosphate aldolase, class I: NNL22_10925; fructose-bisphosphate aldolase, class II: fba (NNL22_11665).
Step 5: Glycerone phosphate <=> D-Glyceraldehyde 3-phosphate. D-Glyceraldehyde 3-phosphate <=> Glycerone phosphate (R01015, EC 5.3.1.1). Catalysed by triosephosphate isomerase (TIM): tpiA (NNL22_14440).
Step 6: D-Glyceraldehyde 3-phosphate <=> 3-Phospho-D-glyceroyl phosphate. D-Glyceraldehyde 3-phosphate + Orthophosphate + NAD+ <=> 3-Phospho-D-glyceroyl phosphate + NADH + H+ (R01061, EC 1.2.1.12). Catalysed by glyceraldehyde 3-phosphate dehydrogenase (phosphorylating): NNL22_08060.
Step 7: 3-Phospho-D-glyceroyl phosphate <=> 3-Phospho-D-glycerate. ATP + 3-Phospho-D-glycerate <=> ADP + 3-Phospho-D-glyceroyl phosphate (R01512, EC 2.7.2.3). Catalysed by phosphoglycerate kinase: NNL22_11670.
Step 8: 3-Phospho-D-glycerate <=> 2-Phospho-D-glycerate. 2-Phospho-D-glycerate <=> 3-Phospho-D-glycerate (R01518, EC 5.4.2.12). Catalysed by 2,3-bisphosphoglycerate-independent phosphoglycerate mutase: gpmM (NNL22_02420).
Step 9: 2-Phospho-D-glycerate <=> Phosphoenolpyruvate. 2-Phospho-D-glycerate <=> Phosphoenolpyruvate + H2O (R00658, EC 4.2.1.11). Catalysed by enolase 1/2/3: eno (NNL22_03245).
Step 10: Phosphoenolpyruvate => Pyruvate. Reaction R00200. No gene is listed for this step.

Further reactions
  Oxaloacetate => Phosphoenolpyruvate. ATP + Oxaloacetate <=> ADP + Phosphoenolpyruvate + CO2 (R00341, EC 4.1.1.49). Catalysed by phosphoenolpyruvate carboxykinase (ATP): NNL22_16345.
  alpha-D-Glucose 6-phosphate <=> beta-D-Glucose 6-phosphate (R02739, EC 5.3.1.9). Catalysed by glucose-6-phosphate isomerase: pgi.
  alpha-D-Glucose 6-phosphate <=> beta-D-Fructose 6-phosphate (R02740, EC 5.3.1.9). Catalysed by glucose-6-phosphate isomerase: pgi.
  D-Fructose 6-phosphate <=> D-Fructose 1,6-bisphosphate. Diphosphate + D-Fructose 6-phosphate <=> Orthophosphate + D-Fructose 1,6-bisphosphate (R00764, EC 2.7.1.90). Catalysed by ATP-dependent phosphofructokinase / diphosphate-dependent phosphofructokinase: NNL22_11895.
  Pyruvate <=> Phosphoenolpyruvate. ATP + Pyruvate + H2O <=> AMP + Phosphoenolpyruvate + Orthophosphate (R00199, EC 2.7.9.2). Catalysed by pyruvate, water dikinase: ppsA (NNL22_07905).
  Acetate => Acetyl-CoA. ATP + Acetate + CoA <=> AMP + Diphosphate + Acetyl-CoA (R00235, EC 6.2.1.1). Catalysed by acetyl-CoA synthetase: acs (NNL22_02990).
  Ethanol <=> Acetaldehyde. Ethanol + NAD+ <=> Acetaldehyde + NADH + H+ (R00754, EC 1.1.1.1). Catalysed by S-(hydroxymethyl)glutathione dehydrogenase / alcohol dehydrogenase: NNL22_06930.
  D-Glucose 1-phosphate <=> alpha-D-Glucose 6-phosphate (R00959, EC 5.4.2.2). Catalysed by phosphoglucomutase: pgm (NNL22_00905); phosphomannomutase / phosphoglucomutase: NNL22_13435.

Compounds on the reference map, across all species
Pyruvate; Acetyl-CoA; D-Glucose; Acetate; Oxaloacetate; Thiamin diphosphate; Phosphoenolpyruvate; Acetaldehyde; D-Fructose 6-phosphate; D-Glucose 1-phosphate; Glycerone phosphate; D-Glyceraldehyde 3-phosphate; (S)-Lactate; 3-Phospho-D-glycerate; beta-D-Glucose; 3-Phospho-D-glyceroyl phosphate; alpha-D-Glucose; D-Fructose 1,6-bisphosphate; Ethanol; 2-Phospho-D-glycerate; alpha-D-Glucose 6-phosphate; 2,3-Bisphospho-D-glycerate; beta-D-Glucose 6-phosphate; Salicin; 2-(alpha-Hydroxyethyl)thiamine diphosphate; Arbutin; Arbutin 6-phosphate; Salicin 6-phosphate; Enzyme N6-(lipoyl)lysine; Enzyme N6-(dihydrolipoyl)lysine; [Dihydrolipoyllysine-residue acetyltransferase] S-acetyldihydrolipoyllysine

Modules complete in this genome
  Pyruvate oxidation, pyruvate => acetyl-CoA (M00307)

Related pathways
  Citrate cycle (TCA cycle); Pentose phosphate pathway; Starch and sucrose metabolism; Pyruvate metabolism; Propanoate metabolism; Carbon fixation by Calvin cycle
